Organism: Caloramator mitchellensis. Proteins placed by automatic annotation (unreviewed entries).

Sub-pathway: D-glyceraldehyde 3-phosphate and acetaldehyde from 2-deoxy-alpha-D-ribose 1-phosphate
Step 2 of 2: deoxyribose-phosphate aldolase (EC 4.1.2.4). Genes: deoC (ABG79_01579, A0A0R3JZM1)
  2-deoxy-D-ribose 5-phosphate = D-glyceraldehyde 3-phosphate + acetaldehyde [RHEA:12821]

Pathway: 2-deoxy-D-ribose 1-phosphate degradation (carbohydrate degradation) in Caloramator mitchellensis.
